MapMan bin: Cell cycle organisation > cytokinesis > cell-plate formation > SNARE cell-plate vesicle fusion complex > Qc-SNARE component SYP71
Species: Chenopodium quinoa
Database: MapMan bin assignment (PLAZA 5.0)
Identifier: 13.4.2.3.3
Parent bin: Cell cycle organisation > cytokinesis > cell-plate formation > SNARE cell-plate vesicle fusion complex

Genes assigned to this bin (7):
- AUR62004387
- AUR62022594
- AUR62025001
- AUR62039615
- AUR62040491
- LOC110683667 (syntaxin-71-like)
- LOC110717239 (syntaxin-71-like)
